Organism: Pseudoduganella aquatica. Proteins placed by automatic annotation (unreviewed entries).

Sub-pathway: 2-dehydro-3-deoxy-D-gluconate from pectin
Step 1 of 5: pectinesterase (EC 3.1.1.11). Genes: GTP77_07755 (A0A7X4H9M7)
  [(1->4)-alpha-D-galacturonosyl methyl ester](n) + n H2O = [(1->4)-alpha-D-galacturonosyl](n) + n methanol + n H(+) [RHEA:22380]

Pathway: pectin degradation (glycan metabolism) in Pseudoduganella aquatica.
